Regulon: OPUNC10G00600 targets (part 3 of 5)
Species: Oryza punctata
Database: PlantRegMap
Method: promoter scan with the factor's binding motif, no further support

Genes with the motif in their promoter, continued:
OPUNC03G24020, OPUNC03G24130, OPUNC03G24170, OPUNC03G24200, OPUNC03G24210, OPUNC03G24280, OPUNC03G24290, OPUNC03G24300, OPUNC03G24310, OPUNC03G24340, OPUNC03G24390, OPUNC03G24400, OPUNC03G24450, OPUNC03G24460, OPUNC03G24490, OPUNC03G24520, OPUNC03G24560, OPUNC03G24590, OPUNC03G24600, OPUNC03G24620, OPUNC03G24640, OPUNC03G24650, OPUNC03G24660, OPUNC03G24670, OPUNC03G24700,
OPUNC03G24780, OPUNC03G24810, OPUNC03G24820, OPUNC03G24840, OPUNC03G24850, OPUNC03G24860, OPUNC03G24870, OPUNC03G24950, OPUNC03G24960, OPUNC03G24980, OPUNC03G25030, OPUNC03G25050, OPUNC03G25060, OPUNC03G25160, OPUNC03G25290, OPUNC03G25420, OPUNC03G25440, OPUNC03G25460, OPUNC03G25470, OPUNC03G25580, OPUNC03G25700, OPUNC03G25720, OPUNC03G25730, OPUNC03G25820, OPUNC03G25830,
OPUNC03G25850, OPUNC03G25880, OPUNC03G25910, OPUNC03G25920, OPUNC03G26010, OPUNC03G26040, OPUNC03G26110, OPUNC03G26130, OPUNC03G26170, OPUNC03G26230, OPUNC03G26270, OPUNC03G26280, OPUNC03G26300, OPUNC03G26320, OPUNC03G26350, OPUNC03G26420, OPUNC03G26450, OPUNC03G26530, OPUNC03G26540, OPUNC03G26560, OPUNC03G26630, OPUNC03G26650, OPUNC03G26670, OPUNC03G26700, OPUNC03G26710,
OPUNC03G26760, OPUNC03G26890, OPUNC03G26910, OPUNC03G26930, OPUNC03G27020, OPUNC03G27040, OPUNC03G27050, OPUNC03G27070, OPUNC03G27160, OPUNC03G27220, OPUNC03G27230, OPUNC03G27240, OPUNC03G27250, OPUNC03G27280, OPUNC03G27350, OPUNC03G27370, OPUNC03G27380, OPUNC03G27430, OPUNC03G27520, OPUNC03G27720, OPUNC03G27770, OPUNC03G27780, OPUNC03G27790, OPUNC03G27800, OPUNC03G27890,
OPUNC03G27900, OPUNC03G27910, OPUNC03G28020, OPUNC03G28140, OPUNC03G28160, OPUNC03G28210, OPUNC03G28240, OPUNC03G28280, OPUNC03G28390, OPUNC03G28450, OPUNC03G28470, OPUNC03G28480, OPUNC03G28490, OPUNC03G28500, OPUNC03G28530, OPUNC03G28600, OPUNC03G28770, OPUNC03G28810, OPUNC03G28830, OPUNC03G28840, OPUNC03G28850, OPUNC03G28860, OPUNC03G28920, OPUNC03G28940, OPUNC03G28950,
OPUNC03G28970, OPUNC03G29030, OPUNC03G29040, OPUNC03G29050, OPUNC03G29150, OPUNC03G29160, OPUNC03G29180, OPUNC03G29200, OPUNC03G29230, OPUNC03G29240, OPUNC03G29410, OPUNC03G29450, OPUNC03G29460, OPUNC03G29480, OPUNC03G29560, OPUNC03G29640, OPUNC03G29650, OPUNC03G29770, OPUNC03G29790, OPUNC03G29800, OPUNC03G29820, OPUNC03G29850, OPUNC03G29880, OPUNC03G29940, OPUNC03G29960,
OPUNC03G29970, OPUNC03G30040, OPUNC03G30100, OPUNC03G30140, OPUNC03G30150, OPUNC03G30190, OPUNC03G30200, OPUNC03G30240, OPUNC03G30290, OPUNC03G30450, OPUNC03G30500, OPUNC03G30520, OPUNC03G30530, OPUNC03G30540, OPUNC03G30560, OPUNC03G30640, OPUNC03G30670, OPUNC03G30710, OPUNC03G30760, OPUNC03G30780, OPUNC03G30800, OPUNC03G30830, OPUNC03G30840, OPUNC03G30880, OPUNC03G30890,
OPUNC03G30900, OPUNC03G30910, OPUNC03G30920, OPUNC03G30940, OPUNC03G30950, OPUNC03G30970, OPUNC03G31030, OPUNC03G31040, OPUNC03G31060, OPUNC03G31070, OPUNC03G31080, OPUNC03G31120, OPUNC03G31190, OPUNC03G31200, OPUNC03G31240, OPUNC03G31250, OPUNC03G31280, OPUNC03G31290, OPUNC03G31370, OPUNC03G31380, OPUNC03G31420, OPUNC03G31470, OPUNC03G31590, OPUNC03G31600, OPUNC03G31610,
OPUNC03G31640, OPUNC03G31650, OPUNC03G31670, OPUNC03G31680, OPUNC03G31700, OPUNC03G31720, OPUNC03G31740, OPUNC03G31750, OPUNC03G31760, OPUNC03G31770, OPUNC03G31790, OPUNC03G31800, OPUNC03G31820, OPUNC03G31830, OPUNC03G31840, OPUNC03G31850, OPUNC03G31870, OPUNC03G31880, OPUNC03G31890, OPUNC03G31950, OPUNC03G32030, OPUNC03G32070, OPUNC03G32110, OPUNC03G32230, OPUNC03G32250,
OPUNC03G32300, OPUNC03G32360, OPUNC03G32390, OPUNC03G32440, OPUNC03G32520, OPUNC03G32540, OPUNC03G32570, OPUNC03G32640, OPUNC03G32660, OPUNC03G32680, OPUNC03G32700, OPUNC03G32730, OPUNC03G32770, OPUNC03G32780, OPUNC03G32800, OPUNC03G32820, OPUNC03G32860, OPUNC03G32870, OPUNC03G32880, OPUNC03G32910, OPUNC03G32940, OPUNC03G32960, OPUNC03G33080, OPUNC03G33160, OPUNC03G33180,
OPUNC03G33220, OPUNC03G33270, OPUNC03G33280, OPUNC03G33350, OPUNC03G33520, OPUNC03G33530, OPUNC03G33550, OPUNC03G33560, OPUNC03G33590, OPUNC03G33610, OPUNC03G33640, OPUNC03G33650, OPUNC03G33660, OPUNC03G33670, OPUNC03G33690, OPUNC03G33740, OPUNC03G33750, OPUNC03G33770, OPUNC03G33780, OPUNC03G33790, OPUNC03G33830, OPUNC03G33930, OPUNC03G33960, OPUNC03G34010, OPUNC03G34070,
OPUNC03G34130, OPUNC03G34180, OPUNC03G34270, OPUNC03G34280, OPUNC03G34300, OPUNC03G34320, OPUNC03G34440, OPUNC03G34550, OPUNC03G34610, OPUNC03G34630, OPUNC03G34640, OPUNC03G34650, OPUNC03G34660, OPUNC03G34670, OPUNC03G34680, OPUNC03G34710, OPUNC03G34760, OPUNC03G34820, OPUNC03G34860, OPUNC03G34890, OPUNC03G34900, OPUNC03G34930, OPUNC03G34940, OPUNC03G34980, OPUNC03G35060,
OPUNC03G35080, OPUNC03G35090, OPUNC03G35140, OPUNC03G35160, OPUNC03G35200, OPUNC03G35220, OPUNC03G35260, OPUNC03G35300, OPUNC03G35340, OPUNC03G35350, OPUNC03G35410, OPUNC03G35440, OPUNC03G35450, OPUNC03G35540, OPUNC03G35590, OPUNC03G35720, OPUNC03G35800, OPUNC03G35820, OPUNC03G35970, OPUNC03G36040, OPUNC03G36090, OPUNC03G36110, OPUNC03G36140, OPUNC03G36190, OPUNC03G36200,
OPUNC03G36210, OPUNC03G36220, OPUNC03G36260, OPUNC03G36330, OPUNC03G36400, OPUNC03G36420, OPUNC03G36430, OPUNC03G36490, OPUNC03G36500, OPUNC03G36540, OPUNC03G36590, OPUNC03G36630, OPUNC03G36670, OPUNC03G36680, OPUNC03G36700, OPUNC03G36730, OPUNC03G36780, OPUNC03G36790, OPUNC03G36830, OPUNC03G36850, OPUNC03G36930, OPUNC03G36940, OPUNC03G36970, OPUNC03G37000, OPUNC03G37010,
OPUNC03G37020, OPUNC03G37040, OPUNC03G37060, OPUNC03G37080, OPUNC03G37120, OPUNC03G37130, OPUNC03G37160, OPUNC03G37170, OPUNC03G37320, OPUNC03G37340, OPUNC03G37370, OPUNC03G37380, OPUNC03G37390, OPUNC03G37420, OPUNC03G37470, OPUNC03G37510, OPUNC03G37530, OPUNC03G37550, OPUNC03G37600, OPUNC03G37630, OPUNC03G37650, OPUNC03G37660, OPUNC03G37720, OPUNC03G37740, OPUNC03G37750,
OPUNC03G37810, OPUNC03G37930, OPUNC03G37940, OPUNC03G38000, OPUNC03G38060, OPUNC03G38200, OPUNC03G38220, OPUNC03G38230, OPUNC03G38240, OPUNC03G38260, OPUNC03G38280, OPUNC03G38290, OPUNC03G38340, OPUNC03G38370, OPUNC03G38390, OPUNC03G38410, OPUNC03G38420, OPUNC03G38450, OPUNC03G38490, OPUNC03G38510, OPUNC03G38520, OPUNC03G38560, OPUNC03G38580, OPUNC03G38590, OPUNC03G38600,
OPUNC03G38610, OPUNC03G38670, OPUNC03G38680, OPUNC03G38780, OPUNC03G38810, OPUNC03G38820, OPUNC03G38850, OPUNC03G38860, OPUNC03G38880, OPUNC03G38900, OPUNC03G38910, OPUNC03G38920, OPUNC03G38930, OPUNC03G38980, OPUNC03G38990, OPUNC04G00070, OPUNC04G00110, OPUNC04G00220, OPUNC04G00250, OPUNC04G00280, OPUNC04G00320, OPUNC04G00330, OPUNC04G00380, OPUNC04G00390, OPUNC04G00420,
OPUNC04G00450, OPUNC04G00590, OPUNC04G00650, OPUNC04G00670, OPUNC04G00710, OPUNC04G00760, OPUNC04G00840, OPUNC04G00890, OPUNC04G00900, OPUNC04G00970, OPUNC04G01310, OPUNC04G01350, OPUNC04G01360, OPUNC04G01370, OPUNC04G01410, OPUNC04G01470, OPUNC04G01490, OPUNC04G01510, OPUNC04G01520, OPUNC04G01570, OPUNC04G01750, OPUNC04G01870, OPUNC04G01880, OPUNC04G01980, OPUNC04G02060,
OPUNC04G02080, OPUNC04G02100, OPUNC04G02110, OPUNC04G02180, OPUNC04G02190, OPUNC04G02200, OPUNC04G02230, OPUNC04G02290, OPUNC04G02340, OPUNC04G02350, OPUNC04G02370, OPUNC04G02390, OPUNC04G02400, OPUNC04G02470, OPUNC04G02600, OPUNC04G02640, OPUNC04G02650, OPUNC04G02880, OPUNC04G02940, OPUNC04G02980, OPUNC04G03010, OPUNC04G03020, OPUNC04G03030, OPUNC04G03090, OPUNC04G03130,
OPUNC04G03280, OPUNC04G03320, OPUNC04G03390, OPUNC04G03400, OPUNC04G03430, OPUNC04G03630, OPUNC04G03640, OPUNC04G03650, OPUNC04G03830, OPUNC04G03910, OPUNC04G03970, OPUNC04G04010, OPUNC04G04030, OPUNC04G04040, OPUNC04G04070, OPUNC04G04100, OPUNC04G04120, OPUNC04G04250, OPUNC04G04260, OPUNC04G04270, OPUNC04G04310, OPUNC04G04410, OPUNC04G04480, OPUNC04G04490, OPUNC04G04540,
OPUNC04G04550, OPUNC04G04590, OPUNC04G04610, OPUNC04G04650, OPUNC04G04660, OPUNC04G04670, OPUNC04G04730, OPUNC04G04750, OPUNC04G04830, OPUNC04G04860, OPUNC04G04910, OPUNC04G04950, OPUNC04G04960, OPUNC04G04990, OPUNC04G05020, OPUNC04G05050, OPUNC04G05080, OPUNC04G05100, OPUNC04G05130, OPUNC04G05180, OPUNC04G05190, OPUNC04G05200, OPUNC04G05220, OPUNC04G05310, OPUNC04G05490,
OPUNC04G05530, OPUNC04G05540, OPUNC04G05580, OPUNC04G05760, OPUNC04G05820, OPUNC04G05950, OPUNC04G05990, OPUNC04G06040, OPUNC04G06130, OPUNC04G06170, OPUNC04G06220, OPUNC04G06230, OPUNC04G06310, OPUNC04G06500, OPUNC04G06510, OPUNC04G06600, OPUNC04G06810, OPUNC04G06820, OPUNC04G06840, OPUNC04G06850, OPUNC04G06890, OPUNC04G06930, OPUNC04G06940, OPUNC04G06970, OPUNC04G07090,
OPUNC04G07100, OPUNC04G07110, OPUNC04G07120, OPUNC04G07190, OPUNC04G07310, OPUNC04G07320, OPUNC04G07330, OPUNC04G07390, OPUNC04G07430, OPUNC04G07440, OPUNC04G07530, OPUNC04G07550, OPUNC04G07660, OPUNC04G07690, OPUNC04G07700, OPUNC04G07710, OPUNC04G07760, OPUNC04G07770, OPUNC04G07780, OPUNC04G07840, OPUNC04G07900, OPUNC04G07910, OPUNC04G07930, OPUNC04G07960, OPUNC04G07990,
OPUNC04G08000, OPUNC04G08050, OPUNC04G08100, OPUNC04G08170, OPUNC04G08180, OPUNC04G08200, OPUNC04G08210, OPUNC04G08230, OPUNC04G08240, OPUNC04G08400, OPUNC04G08440, OPUNC04G08480, OPUNC04G08500, OPUNC04G08520, OPUNC04G08550, OPUNC04G08580, OPUNC04G08650, OPUNC04G08660, OPUNC04G08670, OPUNC04G08720, OPUNC04G08740, OPUNC04G08760, OPUNC04G08830, OPUNC04G08850, OPUNC04G08890,
OPUNC04G08930, OPUNC04G08940, OPUNC04G08950, OPUNC04G08960, OPUNC04G08970, OPUNC04G08980, OPUNC04G08990, OPUNC04G09000, OPUNC04G09020, OPUNC04G09030, OPUNC04G09040, OPUNC04G09110, OPUNC04G09120, OPUNC04G09150, OPUNC04G09160, OPUNC04G09190, OPUNC04G09220, OPUNC04G09260, OPUNC04G09270, OPUNC04G09330, OPUNC04G09340, OPUNC04G09370, OPUNC04G09400, OPUNC04G09450, OPUNC04G09470,
OPUNC04G09480, OPUNC04G09500, OPUNC04G09590, OPUNC04G09660, OPUNC04G09710, OPUNC04G09810, OPUNC04G09860, OPUNC04G09920, OPUNC04G09970, OPUNC04G09980, OPUNC04G09990, OPUNC04G10010, OPUNC04G10050, OPUNC04G10130, OPUNC04G10170, OPUNC04G10190, OPUNC04G10220, OPUNC04G10270, OPUNC04G10310, OPUNC04G10490, OPUNC04G10500, OPUNC04G10510, OPUNC04G10620, OPUNC04G10630, OPUNC04G10640,
OPUNC04G10660, OPUNC04G10680, OPUNC04G10690, OPUNC04G10710, OPUNC04G10720, OPUNC04G10770, OPUNC04G10850, OPUNC04G10870, OPUNC04G10900, OPUNC04G10920, OPUNC04G10930, OPUNC04G10940, OPUNC04G11010, OPUNC04G11090, OPUNC04G11330, OPUNC04G11340, OPUNC04G11390, OPUNC04G11400, OPUNC04G11430, OPUNC04G11440, OPUNC04G11480, OPUNC04G11500, OPUNC04G11520, OPUNC04G11590, OPUNC04G11630,
OPUNC04G11650, OPUNC04G11730, OPUNC04G11770, OPUNC04G11800, OPUNC04G11830, OPUNC04G11840, OPUNC04G12010, OPUNC04G12070, OPUNC04G12100, OPUNC04G12130, OPUNC04G12160, OPUNC04G12180, OPUNC04G12190, OPUNC04G12300, OPUNC04G12310, OPUNC04G12320, OPUNC04G12390, OPUNC04G12580, OPUNC04G12600, OPUNC04G12610, OPUNC04G12630, OPUNC04G12720, OPUNC04G12760, OPUNC04G12840, OPUNC04G12880,
OPUNC04G12890, OPUNC04G12910, OPUNC04G12930, OPUNC04G12970, OPUNC04G12980, OPUNC04G13030, OPUNC04G13040, OPUNC04G13090, OPUNC04G13110, OPUNC04G13120, OPUNC04G13150, OPUNC04G13200, OPUNC04G13280, OPUNC04G13290, OPUNC04G13300, OPUNC04G13340, OPUNC04G13360, OPUNC04G13410, OPUNC04G13430, OPUNC04G13470, OPUNC04G13500, OPUNC04G13510, OPUNC04G13620, OPUNC04G13660, OPUNC04G13670,
OPUNC04G13680, OPUNC04G13690, OPUNC04G13780, OPUNC04G13800, OPUNC04G13820, OPUNC04G13840, OPUNC04G13880, OPUNC04G13970, OPUNC04G13980, OPUNC04G14010, OPUNC04G14040, OPUNC04G14140, OPUNC04G14250, OPUNC04G14260, OPUNC04G14290, OPUNC04G14370, OPUNC04G14380, OPUNC04G14430, OPUNC04G14440, OPUNC04G14460, OPUNC04G14470, OPUNC04G14510, OPUNC04G14520, OPUNC04G14560, OPUNC04G14610,
OPUNC04G14620, OPUNC04G14640, OPUNC04G14650, OPUNC04G14670, OPUNC04G14730, OPUNC04G14770, OPUNC04G14780, OPUNC04G14860, OPUNC04G14870, OPUNC04G14890, OPUNC04G14920, OPUNC04G14940, OPUNC04G15110, OPUNC04G15180, OPUNC04G15210, OPUNC04G15230, OPUNC04G15240, OPUNC04G15310, OPUNC04G15330, OPUNC04G15340, OPUNC04G15370, OPUNC04G15410, OPUNC04G15430, OPUNC04G15460, OPUNC04G15480,
OPUNC04G15680, OPUNC04G15690, OPUNC04G15730, OPUNC04G15760, OPUNC04G15800, OPUNC04G15830, OPUNC04G15840, OPUNC04G15850, OPUNC04G15870, OPUNC04G15990, OPUNC04G16030, OPUNC04G16040, OPUNC04G16060, OPUNC04G16140, OPUNC04G16240, OPUNC04G16260, OPUNC04G16360, OPUNC04G16390, OPUNC04G16420, OPUNC04G16430, OPUNC04G16440, OPUNC04G16600, OPUNC04G16750, OPUNC04G16790, OPUNC04G16820,
OPUNC04G16930, OPUNC04G16940, OPUNC04G16960, OPUNC04G17090, OPUNC04G17190, OPUNC04G17200, OPUNC04G17210, OPUNC04G17220, OPUNC04G17340, OPUNC04G17360, OPUNC04G17520, OPUNC04G17530, OPUNC04G17550, OPUNC04G17580, OPUNC04G17590, OPUNC04G17610, OPUNC04G17700, OPUNC04G17730, OPUNC04G17780, OPUNC04G17800, OPUNC04G17830, OPUNC04G17930, OPUNC04G17940, OPUNC04G17950, OPUNC04G17960,
OPUNC04G17990, OPUNC04G18000, OPUNC04G18040, OPUNC04G18130, OPUNC04G18160, OPUNC04G18180, OPUNC04G18190, OPUNC04G18200, OPUNC04G18270, OPUNC04G18300, OPUNC04G18350, OPUNC04G18360, OPUNC04G18370, OPUNC04G18410, OPUNC04G18490, OPUNC04G18500, OPUNC04G18510, OPUNC04G18520, OPUNC04G18540, OPUNC04G18570, OPUNC04G18580, OPUNC04G18610, OPUNC04G18630, OPUNC04G18680, OPUNC04G18740,
OPUNC04G18850, OPUNC04G18860, OPUNC04G18870, OPUNC04G18970, OPUNC04G19000, OPUNC04G19010, OPUNC04G19030, OPUNC04G19190, OPUNC04G19270, OPUNC04G19300, OPUNC04G19330, OPUNC04G19490, OPUNC04G19560, OPUNC04G19650, OPUNC04G19690, OPUNC04G19770, OPUNC04G19780, OPUNC04G19800, OPUNC04G19830, OPUNC04G19870, OPUNC04G19930, OPUNC04G20060, OPUNC04G20130, OPUNC04G20140, OPUNC04G20180,
OPUNC04G20400, OPUNC04G20430, OPUNC04G20440, OPUNC04G20490, OPUNC04G20520, OPUNC04G20560, OPUNC04G20580, OPUNC04G20610, OPUNC04G20620, OPUNC04G20640, OPUNC04G20650, OPUNC04G20670, OPUNC04G20810, OPUNC04G20880, OPUNC04G20950, OPUNC04G20970, OPUNC04G20980, OPUNC04G21020, OPUNC04G21120, OPUNC04G21250, OPUNC04G21260, OPUNC04G21350, OPUNC04G21390, OPUNC04G21540, OPUNC04G21570,
OPUNC04G21600, OPUNC04G21620, OPUNC04G21630, OPUNC04G21640, OPUNC04G21650, OPUNC04G21660, OPUNC04G21680, OPUNC04G21700, OPUNC04G21730, OPUNC04G21740, OPUNC04G21780, OPUNC04G21790, OPUNC04G21850, OPUNC04G21880, OPUNC04G21920, OPUNC04G21930, OPUNC04G21940, OPUNC04G21970, OPUNC04G22020, OPUNC04G22200, OPUNC04G22310, OPUNC04G22340, OPUNC04G22350, OPUNC04G22400, OPUNC04G22420,
OPUNC04G22460, OPUNC04G22490, OPUNC04G22500, OPUNC04G22540, OPUNC04G22560, OPUNC04G22570, OPUNC04G22650, OPUNC04G22690, OPUNC04G22700, OPUNC04G22710, OPUNC04G22740, OPUNC04G22780, OPUNC04G22790, OPUNC04G22830, OPUNC04G22840, OPUNC04G22860, OPUNC04G22920, OPUNC04G22960, OPUNC04G22970, OPUNC04G23010, OPUNC04G23030, OPUNC04G23040, OPUNC04G23070, OPUNC04G23090, OPUNC04G23100,
OPUNC04G23110, OPUNC04G23130, OPUNC04G23140, OPUNC04G23210, OPUNC04G23240, OPUNC04G23260, OPUNC04G23300, OPUNC04G23320, OPUNC04G23490, OPUNC04G23540, OPUNC04G23550, OPUNC04G23560, OPUNC04G23710, OPUNC04G23730, OPUNC04G23750, OPUNC04G23810, OPUNC04G23820, OPUNC04G23830, OPUNC04G23910, OPUNC04G23940, OPUNC04G23950, OPUNC04G23970, OPUNC04G23980, OPUNC04G24040, OPUNC04G24080,
OPUNC04G24160, OPUNC04G24240, OPUNC04G24260, OPUNC04G24420, OPUNC04G24440, OPUNC04G24470, OPUNC04G24540, OPUNC04G24610, OPUNC04G24720, OPUNC04G24730, OPUNC04G24740, OPUNC04G24800, OPUNC04G24830, OPUNC04G24840, OPUNC04G24890, OPUNC04G24900, OPUNC04G24910, OPUNC04G24920, OPUNC04G24930, OPUNC04G25050, OPUNC04G25140, OPUNC04G25150, OPUNC04G25170, OPUNC04G25210, OPUNC04G25250,
OPUNC04G25260, OPUNC04G25270, OPUNC04G25330, OPUNC04G25340, OPUNC04G25350, OPUNC04G25390, OPUNC04G25420, OPUNC04G25440, OPUNC04G25490, OPUNC04G25580, OPUNC04G25630, OPUNC04G25670, OPUNC04G25730, OPUNC04G25800, OPUNC04G25820, OPUNC04G25900, OPUNC04G25940, OPUNC04G26000, OPUNC04G26010, OPUNC04G26120, OPUNC04G26130, OPUNC04G26190, OPUNC04G26270, OPUNC04G26290, OPUNC04G26320,
OPUNC04G26430, OPUNC04G26460, OPUNC04G26480, OPUNC04G26560, OPUNC04G26600, OPUNC04G26620, OPUNC04G26630, OPUNC04G26650, OPUNC04G26660, OPUNC04G26670, OPUNC04G26690, OPUNC04G26720, OPUNC04G26810, OPUNC04G26840, OPUNC04G26870, OPUNC04G26880, OPUNC04G26910, OPUNC04G27000, OPUNC04G27030, OPUNC04G27040, OPUNC04G27050, OPUNC04G27060, OPUNC04G27070, OPUNC04G27090, OPUNC04G27120,
OPUNC04G27140, OPUNC04G27200, OPUNC04G27240, OPUNC04G27250, OPUNC04G27360, OPUNC04G27390, OPUNC04G27520, OPUNC04G27570, OPUNC04G27590, OPUNC04G27610, OPUNC04G27640, OPUNC04G27650, OPUNC04G27670, OPUNC04G27680, OPUNC04G27700, OPUNC04G27720, OPUNC04G27790, OPUNC04G27800, OPUNC04G27840, OPUNC04G27860, OPUNC04G27870, OPUNC04G27930, OPUNC04G27940, OPUNC04G27970, OPUNC04G28040,
OPUNC04G28070, OPUNC04G28120, OPUNC04G28160, OPUNC04G28170, OPUNC04G28210, OPUNC04G28230, OPUNC04G28250, OPUNC04G28280, OPUNC04G28340, OPUNC04G28360, OPUNC04G28370, OPUNC04G28390, OPUNC04G28430, OPUNC04G28450, OPUNC04G28460, OPUNC04G28490, OPUNC05G00010, OPUNC05G00020, OPUNC05G00040, OPUNC05G00070, OPUNC05G00120, OPUNC05G00160, OPUNC05G00190, OPUNC05G00200, OPUNC05G00230,
OPUNC05G00270, OPUNC05G00320, OPUNC05G00380, OPUNC05G00390, OPUNC05G00510, OPUNC05G00520, OPUNC05G00530, OPUNC05G00550, OPUNC05G00570, OPUNC05G00620, OPUNC05G00650, OPUNC05G00670, OPUNC05G00690, OPUNC05G00720, OPUNC05G00730, OPUNC05G00770, OPUNC05G00780, OPUNC05G00800, OPUNC05G00820, OPUNC05G00830, OPUNC05G00930, OPUNC05G00950, OPUNC05G00960, OPUNC05G00990, OPUNC05G01000,
OPUNC05G01020, OPUNC05G01030, OPUNC05G01080, OPUNC05G01090, OPUNC05G01110, OPUNC05G01120, OPUNC05G01170, OPUNC05G01180, OPUNC05G01190, OPUNC05G01200, OPUNC05G01220, OPUNC05G01260, OPUNC05G01280, OPUNC05G01290, OPUNC05G01300, OPUNC05G01340, OPUNC05G01350, OPUNC05G01380, OPUNC05G01420, OPUNC05G01590, OPUNC05G01600, OPUNC05G01610, OPUNC05G01630, OPUNC05G01650, OPUNC05G01700,
OPUNC05G01740, OPUNC05G01760, OPUNC05G01790, OPUNC05G01810, OPUNC05G01820, OPUNC05G01830, OPUNC05G01890, OPUNC05G01900, OPUNC05G01950, OPUNC05G01960, OPUNC05G01970, OPUNC05G02000, OPUNC05G02070, OPUNC05G02090, OPUNC05G02150, OPUNC05G02160, OPUNC05G02280, OPUNC05G02370, OPUNC05G02390, OPUNC05G02410, OPUNC05G02430, OPUNC05G02440, OPUNC05G02460, OPUNC05G02510, OPUNC05G02520,
OPUNC05G02530, OPUNC05G02570, OPUNC05G02650, OPUNC05G02660, OPUNC05G02670, OPUNC05G02700, OPUNC05G02760, OPUNC05G02780, OPUNC05G02820, OPUNC05G02850, OPUNC05G02950, OPUNC05G02980, OPUNC05G03000, OPUNC05G03010, OPUNC05G03020, OPUNC05G03080, OPUNC05G03100, OPUNC05G03120, OPUNC05G03130, OPUNC05G03150, OPUNC05G03240, OPUNC05G03280, OPUNC05G03330, OPUNC05G03370, OPUNC05G03430,
OPUNC05G03440, OPUNC05G03510, OPUNC05G03520, OPUNC05G03540, OPUNC05G03560, OPUNC05G03570, OPUNC05G03600, OPUNC05G03640, OPUNC05G03740, OPUNC05G03750, OPUNC05G03760, OPUNC05G03780, OPUNC05G03800, OPUNC05G03830, OPUNC05G03840, OPUNC05G03890, OPUNC05G03910, OPUNC05G03920, OPUNC05G04030, OPUNC05G04060, OPUNC05G04070, OPUNC05G04170, OPUNC05G04180, OPUNC05G04190, OPUNC05G04230,
OPUNC05G04250, OPUNC05G04300, OPUNC05G04340, OPUNC05G04370, OPUNC05G04380, OPUNC05G04400, OPUNC05G04430, OPUNC05G04440, OPUNC05G04450, OPUNC05G04460, OPUNC05G04470, OPUNC05G04480, OPUNC05G04500, OPUNC05G04510, OPUNC05G04550, OPUNC05G04560, OPUNC05G04590, OPUNC05G04610, OPUNC05G04810, OPUNC05G04820, OPUNC05G04830, OPUNC05G04840, OPUNC05G04860, OPUNC05G04910, OPUNC05G04920,
OPUNC05G04970, OPUNC05G04980, OPUNC05G05000, OPUNC05G05010, OPUNC05G05070, OPUNC05G05090, OPUNC05G05150, OPUNC05G05160, OPUNC05G05230, OPUNC05G05240, OPUNC05G05310, OPUNC05G05400, OPUNC05G05410, OPUNC05G05420, OPUNC05G05560, OPUNC05G05570, OPUNC05G05590, OPUNC05G05650, OPUNC05G05820, OPUNC05G05870, OPUNC05G05890, OPUNC05G05920, OPUNC05G05930, OPUNC05G05980, OPUNC05G06000,
OPUNC05G06030, OPUNC05G06110, OPUNC05G06120, OPUNC05G06210, OPUNC05G06250, OPUNC05G06310, OPUNC05G06380, OPUNC05G06500, OPUNC05G06570, OPUNC05G06580, OPUNC05G06600, OPUNC05G06620, OPUNC05G06690, OPUNC05G06840, OPUNC05G06940, OPUNC05G06980, OPUNC05G07040, OPUNC05G07070, OPUNC05G07100, OPUNC05G07140, OPUNC05G07180, OPUNC05G07190, OPUNC05G07200, OPUNC05G07220, OPUNC05G07230,
OPUNC05G07270, OPUNC05G07320, OPUNC05G07340, OPUNC05G07450, OPUNC05G07480, OPUNC05G07550, OPUNC05G07590, OPUNC05G07600, OPUNC05G07650, OPUNC05G07660, OPUNC05G07670, OPUNC05G07740, OPUNC05G07890, OPUNC05G07950, OPUNC05G07960, OPUNC05G07970, OPUNC05G08020, OPUNC05G08030, OPUNC05G08100, OPUNC05G08110, OPUNC05G08130, OPUNC05G08150, OPUNC05G08180, OPUNC05G08280, OPUNC05G08370,
OPUNC05G08380, OPUNC05G08400, OPUNC05G08470, OPUNC05G08540, OPUNC05G08550, OPUNC05G08570, OPUNC05G08610, OPUNC05G08640, OPUNC05G08660, OPUNC05G08690, OPUNC05G08930, OPUNC05G08970, OPUNC05G08980, OPUNC05G08990, OPUNC05G09010, OPUNC05G09030, OPUNC05G09080, OPUNC05G09090, OPUNC05G09110, OPUNC05G09130, OPUNC05G09150, OPUNC05G09160, OPUNC05G09170, OPUNC05G09180, OPUNC05G09190,
OPUNC05G09220, OPUNC05G09250, OPUNC05G09280, OPUNC05G09320, OPUNC05G09330, OPUNC05G09340, OPUNC05G09360, OPUNC05G09450, OPUNC05G09470, OPUNC05G09480, OPUNC05G09520, OPUNC05G09570, OPUNC05G09690, OPUNC05G09910, OPUNC05G09920, OPUNC05G09930, OPUNC05G09980, OPUNC05G10040, OPUNC05G10050, OPUNC05G10080, OPUNC05G10110, OPUNC05G10130, OPUNC05G10140, OPUNC05G10230, OPUNC05G10280,
OPUNC05G10290, OPUNC05G10320, OPUNC05G10430, OPUNC05G10440, OPUNC05G10450, OPUNC05G10470, OPUNC05G10480, OPUNC05G10490, OPUNC05G10530, OPUNC05G10580, OPUNC05G10590, OPUNC05G10600, OPUNC05G10640, OPUNC05G10650, OPUNC05G10670, OPUNC05G10690, OPUNC05G10700, OPUNC05G10770, OPUNC05G10790, OPUNC05G10900, OPUNC05G10960, OPUNC05G11000, OPUNC05G11010, OPUNC05G11020, OPUNC05G11050,
OPUNC05G11100, OPUNC05G11120, OPUNC05G11130, OPUNC05G11140, OPUNC05G11150, OPUNC05G11160, OPUNC05G11180, OPUNC05G11210, OPUNC05G11230, OPUNC05G11290, OPUNC05G11350, OPUNC05G11370, OPUNC05G11380, OPUNC05G11390, OPUNC05G11440, OPUNC05G11460, OPUNC05G11470, OPUNC05G11500, OPUNC05G11510, OPUNC05G11630, OPUNC05G11730, OPUNC05G11840, OPUNC05G11850, OPUNC05G11890, OPUNC05G11920,
OPUNC05G11940, OPUNC05G11960, OPUNC05G12050, OPUNC05G12190, OPUNC05G12250, OPUNC05G12260, OPUNC05G12270, OPUNC05G12280, OPUNC05G12290, OPUNC05G12330, OPUNC05G12350, OPUNC05G12370, OPUNC05G12380, OPUNC05G12440, OPUNC05G12460, OPUNC05G12480, OPUNC05G12520, OPUNC05G12530, OPUNC05G12540, OPUNC05G12580, OPUNC05G12620, OPUNC05G12660, OPUNC05G12670, OPUNC05G12730, OPUNC05G12750,
OPUNC05G12780, OPUNC05G12850, OPUNC05G12860, OPUNC05G13050, OPUNC05G13080, OPUNC05G13140, OPUNC05G13170, OPUNC05G13180, OPUNC05G13260, OPUNC05G13280, OPUNC05G13300, OPUNC05G13310, OPUNC05G13360, OPUNC05G13380, OPUNC05G13390, OPUNC05G13470, OPUNC05G13560, OPUNC05G13570, OPUNC05G13600, OPUNC05G13610, OPUNC05G13620, OPUNC05G13690, OPUNC05G13700, OPUNC05G13740, OPUNC05G13870,
OPUNC05G13890, OPUNC05G13900, OPUNC05G13910, OPUNC05G13920, OPUNC05G13990, OPUNC05G14090, OPUNC05G14110, OPUNC05G14140, OPUNC05G14170, OPUNC05G14180, OPUNC05G14250, OPUNC05G14280, OPUNC05G14360, OPUNC05G14380, OPUNC05G14430, OPUNC05G14480, OPUNC05G14560, OPUNC05G14570, OPUNC05G14580, OPUNC05G14800, OPUNC05G14810, OPUNC05G14860, OPUNC05G14900, OPUNC05G14940, OPUNC05G14960,
OPUNC05G14970, OPUNC05G15020, OPUNC05G15050, OPUNC05G15080, OPUNC05G15150, OPUNC05G15190, OPUNC05G15210, OPUNC05G15250, OPUNC05G15270, OPUNC05G15320, OPUNC05G15380, OPUNC05G15410, OPUNC05G15530, OPUNC05G15710, OPUNC05G15770, OPUNC05G15810, OPUNC05G15820, OPUNC05G15830, OPUNC05G15900, OPUNC05G16040, OPUNC05G16090, OPUNC05G16140, OPUNC05G16150, OPUNC05G16180, OPUNC05G16190,
OPUNC05G16200, OPUNC05G16250, OPUNC05G16320, OPUNC05G16380, OPUNC05G16390, OPUNC05G16420, OPUNC05G16520, OPUNC05G16550, OPUNC05G16610, OPUNC05G16630, OPUNC05G16710, OPUNC05G16720, OPUNC05G16850, OPUNC05G16940, OPUNC05G16970, OPUNC05G17010, OPUNC05G17020, OPUNC05G17060, OPUNC05G17110, OPUNC05G17120, OPUNC05G17130, OPUNC05G17150, OPUNC05G17180, OPUNC05G17200, OPUNC05G17230,
OPUNC05G17250, OPUNC05G17320, OPUNC05G17330, OPUNC05G17340, OPUNC05G17370, OPUNC05G17380, OPUNC05G17540, OPUNC05G17610, OPUNC05G17640, OPUNC05G17660, OPUNC05G17750, OPUNC05G17770, OPUNC05G17780, OPUNC05G17800, OPUNC05G17860, OPUNC05G17900, OPUNC05G17920, OPUNC05G17930, OPUNC05G17950, OPUNC05G17960, OPUNC05G18030, OPUNC05G18080, OPUNC05G18120, OPUNC05G18130, OPUNC05G18140,
OPUNC05G18160, OPUNC05G18170, OPUNC05G18250, OPUNC05G18260, OPUNC05G18280, OPUNC05G18480, OPUNC05G18610, OPUNC05G18630, OPUNC05G18760, OPUNC05G18780, OPUNC05G18830, OPUNC05G18860, OPUNC05G18870, OPUNC05G19030, OPUNC05G19110, OPUNC05G19120, OPUNC05G19130, OPUNC05G19170, OPUNC05G19310, OPUNC05G19380, OPUNC05G19490, OPUNC05G19520, OPUNC05G19550, OPUNC05G19580, OPUNC05G19640,
OPUNC05G19670, OPUNC05G19710, OPUNC05G19720, OPUNC05G19730, OPUNC05G19830, OPUNC05G19910, OPUNC05G19920, OPUNC05G19930, OPUNC05G19960, OPUNC05G19980, OPUNC05G20060, OPUNC05G20140, OPUNC05G20190, OPUNC05G20210, OPUNC05G20220, OPUNC05G20230, OPUNC05G20280, OPUNC05G20380, OPUNC05G20420, OPUNC05G20460, OPUNC05G20470, OPUNC05G20510, OPUNC05G20630, OPUNC05G20640, OPUNC05G20710,
OPUNC05G20810, OPUNC05G20870, OPUNC05G21020, OPUNC05G21170, OPUNC05G21180, OPUNC05G21240, OPUNC05G21270, OPUNC05G21300, OPUNC05G21490, OPUNC05G21530, OPUNC05G21610, OPUNC05G21620, OPUNC05G21640, OPUNC05G21660, OPUNC05G21670, OPUNC05G21700, OPUNC05G21900, OPUNC05G21960, OPUNC05G22010, OPUNC05G22040, OPUNC05G22050, OPUNC05G22070, OPUNC05G22100, OPUNC05G22110, OPUNC05G22120,
OPUNC05G22210, OPUNC05G22220, OPUNC05G22270, OPUNC05G22280, OPUNC05G22360, OPUNC05G22430, OPUNC05G22490, OPUNC05G22500, OPUNC05G22510, OPUNC05G22520, OPUNC05G22530, OPUNC05G22560, OPUNC05G22680, OPUNC05G22710, OPUNC05G22830, OPUNC05G22890, OPUNC05G22900, OPUNC05G22970, OPUNC05G22980, OPUNC05G23000, OPUNC05G23020, OPUNC05G23060, OPUNC05G23070, OPUNC05G23080, OPUNC05G23110,
OPUNC05G23120, OPUNC05G23170, OPUNC05G23180, OPUNC05G23270, OPUNC05G23280, OPUNC05G23290, OPUNC05G23330, OPUNC05G23340, OPUNC05G23360, OPUNC05G23430, OPUNC05G23470, OPUNC05G23520, OPUNC05G23540, OPUNC05G23560, OPUNC05G23570, OPUNC05G23580, OPUNC05G23600, OPUNC05G23610, OPUNC05G23620, OPUNC05G23670, OPUNC05G23690, OPUNC05G23700, OPUNC05G23710, OPUNC05G23740, OPUNC05G23750,
OPUNC05G23820, OPUNC05G23830, OPUNC05G23850, OPUNC05G23860, OPUNC05G23970, OPUNC05G23980, OPUNC05G23990, OPUNC05G24010, OPUNC05G24020, OPUNC05G24040, OPUNC05G24050, OPUNC05G24120, OPUNC05G24130, OPUNC05G24150, OPUNC05G24190, OPUNC05G24210, OPUNC05G24220, OPUNC05G24300, OPUNC05G24310, OPUNC05G24320, OPUNC05G24380, OPUNC05G24390, OPUNC05G24440, OPUNC05G24470, OPUNC05G24480,
OPUNC05G24490, OPUNC05G24500, OPUNC05G24520, OPUNC05G24530, OPUNC05G24550, OPUNC05G24570, OPUNC05G24630, OPUNC05G24650, OPUNC05G24660, OPUNC05G24830, OPUNC05G24840, OPUNC05G24960, OPUNC05G24970, OPUNC05G24990, OPUNC05G25020, OPUNC05G25080, OPUNC05G25090, OPUNC05G25130, OPUNC05G25160, OPUNC05G25170, OPUNC05G25190, OPUNC05G25210, OPUNC05G25240, OPUNC05G25310, OPUNC05G25320,
OPUNC05G25350, OPUNC05G25370, OPUNC05G25450, OPUNC05G25460, OPUNC05G25490, OPUNC05G25500, OPUNC05G25520, OPUNC05G25550, OPUNC05G25560, OPUNC05G25570, OPUNC05G25600, OPUNC05G25610, OPUNC05G25640, OPUNC05G25650, OPUNC05G25670, OPUNC05G25700, OPUNC05G25720, OPUNC05G25760, OPUNC05G25770, OPUNC05G25810, OPUNC05G25830, OPUNC05G25840, OPUNC06G00050, OPUNC06G00070, OPUNC06G00090,
OPUNC06G00100, OPUNC06G00150, OPUNC06G00160, OPUNC06G00200, OPUNC06G00220, OPUNC06G00280, OPUNC06G00300, OPUNC06G00320, OPUNC06G00330, OPUNC06G00340, OPUNC06G00350, OPUNC06G00430, OPUNC06G00480, OPUNC06G00490, OPUNC06G00500, OPUNC06G00550, OPUNC06G00560, OPUNC06G00590, OPUNC06G00600, OPUNC06G00670, OPUNC06G00710, OPUNC06G00740, OPUNC06G00780, OPUNC06G00800, OPUNC06G00810,
OPUNC06G00820, OPUNC06G00840, OPUNC06G00930, OPUNC06G00970, OPUNC06G00980, OPUNC06G00990, OPUNC06G01020, OPUNC06G01030, OPUNC06G01040, OPUNC06G01050, OPUNC06G01070, OPUNC06G01290, OPUNC06G01310, OPUNC06G01330, OPUNC06G01340, OPUNC06G01370, OPUNC06G01390, OPUNC06G01410, OPUNC06G01450, OPUNC06G01470, OPUNC06G01480, OPUNC06G01590, OPUNC06G01600, OPUNC06G01660, OPUNC06G01670,
OPUNC06G01760, OPUNC06G01780, OPUNC06G01800, OPUNC06G01850, OPUNC06G01900, OPUNC06G01920, OPUNC06G01980, OPUNC06G02020, OPUNC06G02110, OPUNC06G02120, OPUNC06G02130, OPUNC06G02200, OPUNC06G02220, OPUNC06G02230, OPUNC06G02290, OPUNC06G02300, OPUNC06G02310, OPUNC06G02330, OPUNC06G02360, OPUNC06G02470, OPUNC06G02490, OPUNC06G02530, OPUNC06G02540, OPUNC06G02580, OPUNC06G02590
